Phospholipid biosynthesis in Marisediminicola antarctica ZS314

Genome GCF_009930795.1 (Actinomycetota); 5 of 8 orthologous groups present.

- PlsC, 1-acyl-sn-glycerol-3-phosphate acyltransferase (COG0204; EC 2.3.1.51): BHD05_RS11715 (WP_161886592.1, 229 aa), BHD05_RS13500 (WP_236966551.1, 257 aa), BHD05_RS14830 (WP_161887585.1, 223 aa)
  a 1-acyl-sn-glycero-3-phosphate + an acyl-CoA = a 1,2-diacyl-sn-glycero-3-phosphate + CoA
- CdsA, CDP-diglyceride synthetase (COG0575; EC 2.7.7.41): BHD05_RS14405 (WP_236966563.1, 312 aa)
  a 1,2-diacyl-sn-glycero-3-phosphate + CTP + H(+) = a CDP-1,2-diacyl-sn-glycerol + diphosphate
- Cls, Phosphatidylserine/phosphatidylglycerophosphate/cardiolipin synthase (COG1502; EC 2.7.8.8): BHD05_RS00840 (WP_161884752.1, 487 aa), BHD05_RS09110 (WP_161886151.1, 170 aa), BHD05_RS09115 (WP_161886152.1, 356 aa), BHD05_RS11955 (WP_161886633.1, 73 aa)
  a CDP-1,2-diacyl-sn-glycerol + L-serine = a 1,2-diacyl-sn-glycero-3-phospho-L-serine + CMP + H(+)
- PgsA, Phosphatidylglycerophosphate synthase (COG0558; EC 2.7.8.5): BHD05_RS07300 (WP_161885845.1, 269 aa), BHD05_RS11765 (WP_161886600.1, 205 aa), BHD05_RS13145 (WP_161887549.1, 200 aa)
  a CDP-1,2-diacyl-sn-glycerol + sn-glycerol 3-phosphate = a 1,2-diacyl-sn-glycero-3-phospho-(1'-sn-glycero-3'-phosphate) + CMP + H(+)
- PgpB, Membrane-associated phospholipid phosphatase (COG0671; EC 3.1.3.27): BHD05_RS00540 (WP_236966592.1, 231 aa), BHD05_RS06775 (WP_236966692.1, 249 aa), BHD05_RS13830 (WP_161886943.1, 526 aa)
  a 1,2-diacyl-sn-glycero-3-phospho-(1'-sn-glycero-3'-phosphate) + H2O = a 1,2-diacyl-sn-glycero-3-phospho-(1'-sn-glycerol) + phosphate
Not found in this genome: PlsB (COG2937), Psd (COG0688), PgpA (COG1267)
